Serine biosynthesis in Solimonas K1W22B-7

Genome GCF_003428335.1 (Gammaproteobacteria); 4 of 4 orthologous groups present.

- SerA, Phosphoglycerate dehydrogenase (COG0111; EC 1.1.1.95): D0B54_RS12705 (WP_117291689.1, 391 aa)
- SerC, Phosphoserine aminotransferase (COG1932; EC 2.6.1.52): D0B54_RS12710 (WP_117291690.1, 360 aa)
- SerB, Phosphoserine phosphatase (COG0560; EC 3.1.3.3): D0B54_RS01445 (WP_117288510.1, 224 aa), D0B54_RS24475 (WP_162932612.1, 488 aa)
- GlyA, Glycine/serine hydroxymethyltransferase (COG0112; EC 2.1.2.1): D0B54_RS10275 (WP_117291241.1, 428 aa), D0B54_RS22995 (WP_117294563.1, 428 aa)
